Motor proteins - Diachasma alloeum
KEGG pathway dam04814
Organism: Diachasma alloeum (Eukaryotes > Animals > Insects > Hymenoptera)
Genes are placed on KEGG's reference pathway by orthology. The organism may not use every step.
Class: Cellular Processes > Cell motility

[Genes]
- Dhc64C (107037885): dynein heavy chain, cytoplasmic isoform X1 [K10413]
- btv (107042599): cytoplasmic dynein 2 heavy chain 1 [K10414]
- sw (107045804): cytoplasmic dynein 1 intermediate chain isoform X1 [K10415]
- Dlic (107048256): cytoplasmic dynein 1 light intermediate chain 1 isoform X1 [K10416]
- 107041488: cytoplasmic dynein 2 light intermediate chain 1 [K10417]
- 107043952: dynein light chain 1, cytoplasmic [K10418]
- robl (107039075): dynein light chain roadblock-type 2 [K10419]
- Dlc90F (107045192): dynein light chain Tctex-type [K10420]
- 107037683: tctex1 domain-containing protein 1-A isoform X1 [K25419]
- Dhc93AB (107036465): dynein beta chain, ciliary [K10408]
- 107036941: dynein heavy chain 1, axonemal [K10408]
- Dnah3 (107037631): dynein heavy chain 3, axonemal [K10408]
- 107046859: dynein beta chain, ciliary-like [K10408]
- Dhc62B (107047777): dynein heavy chain 12, axonemal [K10408]
- Dhc98D (107036116): dynein heavy chain 10, axonemal [K10408]
- Dhc1 (107037800): dynein heavy chain 5, axonemal [K10408]
- 107041465: dynein heavy chain 7, axonemal [K10408]
- Dhc36C (107047700): LOW QUALITY PROTEIN: dynein heavy chain 7, axonemal [K10408]
- 107048005: dynein heavy chain 7, axonemal-like [K10408]
- kl-3 (107041186): dynein heavy chain 5, axonemal [K10408]
- kl-2 (107041215): dynein heavy chain 2, axonemal [K10408]
- 107036355: dynein intermediate chain 2, ciliary [K10409]
- 107046150: dynein intermediate chain 3, ciliary-like [K11143]
- Dnai2 (107046869): dynein intermediate chain 2, axonemal [K11143]
- 107043211: WD repeat-containing protein 63-like [K24722]
- 107044538: WD repeat-containing protein 78 [K24723]
- Dnali1 (107037597): 33 kDa inner dynein arm light chain, axonemal [K10410]
- 107043229: dynein light chain 1, axonemal [K10411]
- 107048975: dynein light chain 1, axonemal [K10411]
- 107039739: dynein light chain 4, axonemal [K10412]
- DCTN1-p150 (107037654): dynactin subunit 1 isoform X1 [K04648]
- DCTN2-p50 (107036635): dynactin subunit 2 [K10424]
- DCTN3-p24 (107035988): uncharacterized protein LOC107035988 [K10425]
- DCTN4-p62 (107041614): dynactin subunit 4 [K10426]
- DCTN5-p25 (107044155): dynactin subunit 5 [K10427]
- DCTN6-p27 (107039993): dynactin subunit 6 [K10428]
- Arp1 (107048756): actin-related protein 1 [K16575]
- Arp10 (107036177): actin-related protein 10 [K16576]
- cpa (107036782): F-actin-capping protein subunit alpha [K10364]
- cpb (107045197): F-actin-capping protein subunit beta isoform X1 [K10365]
- 107041704: bicaudal D-related protein homolog [K16756]
- hook (107040973): protein Hook homolog 3 [K16536]
- 107036480: tubulin alpha-1 chain isoform X1 [K07374]
- 107037236: tubulin alpha chain [K07374]
- 107045934: tubulin alpha chain isoform X1 [K07374]
- 107040787: tubulin alpha-1 chain [K07374]
- 107042041: tubulin beta chain [K07375]
- 107042264: tubulin beta chain [K07375]
- 107042275: tubulin beta-1 chain [K07375]
- 107042285: tubulin beta chain [K07375]
- 107043486: tubulin beta chain [K07375]
- 107045084: tubulin beta-4B chain-like [K07375]
- 107045131: tubulin beta chain [K07375]
- 107038039: tubulin gamma-2 chain [K10389]
- 107044337: tubulin delta chain [K10390]
- 107048638: tubulin epsilon chain isoform X1 [K10391]
- Khc (107046203): kinesin heavy chain isoform X1 [K10396; EC 5.6.1.3]
- Klc (107042235): kinesin light chain isoform X1 [K10407]
- Klp64D (107036762): kinesin-like protein KIF3A [K10394]
- Klp68D (107044594): kinesin-like protein KIF3B [K20196]
- Kap3 (107035872): kinesin-associated protein 3 [K25388]
- 107042331: osmotic avoidance abnormal protein 3 isoform X1 [K20198]
- unc-104 (107037118): kinesin-like protein unc-104 isoform X1 [K10392]
- 107042898: mastermind-like protein 2 [K17914]
- Khc-73 (107036831): kinesin-like protein KIF13B isoform X1 [K17914]
- neb (107038981): kinesin-like protein KIF14 isoform X1 [K17915]
- Klp98A (107045248): kinesin-like protein KIF16B isoform X1 [K17916]
- 107036874: uncharacterized protein LOC107036874 [K17916]
- Klp3A (107039024): chromosome-associated kinesin KIF4 [K10395]
- Klp31E (107043589): kinesin-like protein KIF21A isoform X2 [K24185]
- 107048174: kinesin-like protein Klp61F [K10398]
- 107035987: uncharacterized protein LOC107035987 [K10402]
- 107036880: uncharacterized protein LOC107036880 [K10402]
- 107046779: kinesin-like protein KIF20A [K10402]
- 107039305: kinesin-like protein KIF20B [K10402]
- 107040885: kinesin-like protein KIF23 [K17387]
- 107040905: kinesin-related protein 4 [K11498]
- 107044668: kinesin-like protein KIF18A [K10401]
- 107038301: kinesin-like protein KIF19 [K26157]
- 107038631: kinesin-like protein CG14535 isoform X1 [K10404]
- Klp10A (107037886): kinesin-like protein KIF2A isoform X1 [K10393]
- 107040554: protein claret segregational [K10405; EC 5.6.1.4]
- 107035443: unconventional myosin-Ie isoform X1 [K10356]
- Myo31DF (107039752): unconventional myosin ID [K10356]
- Myo61F (107039788): unconventional myosin IC isoform X1 [K10356]
- ninaC (107042211): neither inactivation nor afterpotential protein C [K08834; EC 2.7.11.1]
- 107038628: myosin-IIIb [K08834; EC 2.7.11.1]
- didum (107041730): unconventional myosin-Va isoform X1 [K10357]
- jar (107040258): myosin heavy chain 95F isoform X1 [K10358]
- 107036337: myosin-VIIa [K10359]
- ck (107039006): myosin-VIIa [K10359]
- 107048153: unconventional myosin-IXa isoform X1 [K10360]
- Myo10A (107044896): unconventional myosin-XV [K10361]
- Mhcl (107040558): unconventional myosin-XVIIIa [K10362]
- Mhc (107045995): myosin heavy chain, muscle isoform X1 [K17751]
- zip (107037296): myosin heavy chain, non-muscle [K10352]
- Mlc-c (107046228): myosin-2 essential light chain [K12751]
- sqh (107047163): myosin regulatory light chain sqh [K12757]
- Arp1 (107048773): actin-5C [K05692]
- TpnT (107042595): troponin T, skeletal muscle isoform X1 [K12046]
- 107036781: tropomyosin isoform X1 [K10373]
- Tm2 (107036815): tropomyosin-1 isoform X1 [K10373]
- 107046469: tropomyosin-2-like [K10374]
